EMBL GEMs Pannonibacter phragmitetus 31801: Methionine Metabolism
Organism: Pannonibacter phragmitetus 31801
17 reactions and 17 genes.
The model file names no subsystems; reactions are grouped by the subsystem or pathway that their identifiers have in BiGG, VMH, KEGG or MetaCyc, so a group may be only a fragment of its pathway.

1. Homoserine O trans acetylase, EC 2.3.1.31
   Acetyl-CoA + L-Homoserine <=> CoA + O Acetyl L homoserine  (cytosol)
   Genes: WP_058900209.1 or (WP_058898539.1 and WP_099052143.1)

2. O acetylhomoserine  thiol  lyase, EC 2.5.1.49
   Hydrogen sulfide + O Acetyl L homoserine => Acetate + H+ + L-Homocysteine  (cytosol)
   Genes: WP_058899519.1 or WP_058900209.1

3. Adenosylhomocysteinase, EC 3.3.1.1
   S-Adenosyl-L-homocysteine + H2O <=> Adenosine + L-Homocysteine  (cytosol)
   Genes: WP_058898316.1

4. Homocysteine S-methyltransferase, EC 2.1.1.10
   S-Adenosyl-L-methionine + L-Homocysteine => S-Adenosyl-L-homocysteine + H+ + L-Methionine  (cytosol)
   Genes: WP_058899122.1

5. Methionine adenosyltransferase, EC 2.5.1.6
   ATP + H2O + L-Methionine => S-Adenosyl-L-methionine + Phosphate + Diphosphate  (cytosol)
   Genes: WP_050473470.1

6. Methionine oxidation (spontaneous)
   Hydrogen peroxide + L-Methionine => H2O + L-Methionine Sulfoxide  (cytosol)
   Genes: none (spontaneous)

7. L-methionine-S-oxide reductase, EC 1.8.4.14
   L-Methionine Sulfoxide + Reduced thioredoxin => H2O + L-Methionine + Oxidized thioredoxin  (cytosol)
   Genes: WP_050472311.1 or WP_058898674.1 or (WP_012092689.1 and WP_058898080.1) or (WP_050473364.1 and WP_058898080.1) or (WP_058898080.1 and WP_058900605.1)

8. Methionine oxidation 2 (spontaneous)
   Hydrogen peroxide + L-Methionine => H2O + L-methionine-R-sulfoxide  (cytosol)
   Genes: none (spontaneous)

9. L-methionine-R-sulfoxide reductase, EC 1.8.4.14
   L-methionine-R-sulfoxide + Reduced thioredoxin => H2O + L-Methionine + Oxidized thioredoxin  (cytosol)
   Genes: WP_058898674.1

10. Methionine synthase, EC 2.1.1.13
   5-Methyltetrahydrofolate + L-Homocysteine => H+ + L-Methionine + 5,6,7,8-Tetrahydrofolate  (cytosol)
   Genes: WP_058900457.1 or WP_058900729.1

11. METS, EC 2.1.1.13
   5-Methyltetrahydrofolate + L-Homocysteine => L-Methionine + 5,6,7,8-Tetrahydrofolate  (cytosol)
   Genes: WP_058900457.1 or WP_058900729.1

12. Metb1, EC 2.5.1.48
   L-Cysteine + O Acetyl L homoserine => Acetate + L-Cystathionine + H+  (cytosol)
   Genes: WP_058899519.1

13. Cystathionine b-lyase, EC 4.4.1.8
   L-Cystathionine + H2O => L-Homocysteine + Ammonium + Pyruvate  (cytosol)
   Genes: WP_058900077.1 or WP_058900209.1 or WP_058900976.1

14. Homoserine O-succinyltransferase, EC 2.3.1.46
   L-Homoserine + Succinyl-CoA => CoA + O-Succinyl-L-homoserine  (cytosol)

15. O-succinylhomoserine lyase (L-cysteine), EC 2.5.1.48
   L-Cysteine + O-Succinyl-L-homoserine => L-Cystathionine + H+ + Succinate  (cytosol)
   Genes: WP_058899519.1 or WP_058900209.1

16. O-succinylhomoserine lyase (H2S), EC 2.5.1.48
   Hydrogen sulfide + O-Succinyl-L-homoserine => H+ + L-Homocysteine + Succinate  (cytosol)
   Genes: WP_058899519.1 or WP_058900209.1

17. O succinylhomoserine lyase  elimination   reversible, EC 4.2.99.9
   H2O + O-Succinyl-L-homoserine => 2-Oxobutanoate + H+ + Ammonium + Succinate  (cytosol)
   Genes: WP_058899519.1